LPS lipid A biosynthesis in Brevibacterium picturae

Class: Bacterial outer membrane biogenesis. Proteins placed by automatic annotation (unreviewed entries).

Member: glucosamine-1-phosphate N-acetyltransferase (EC 2.3.1.157); UDP-N-acetylglucosamine diphosphorylase (EC 2.7.7.23). Genes: glmU (SAMN04489751_0516, A0A1H1M3H6)
  alpha-D-glucosamine 1-phosphate + acetyl-CoA = N-acetyl-alpha-D-glucosamine 1-phosphate + CoA + H(+) [RHEA:13725]
  N-acetyl-alpha-D-glucosamine 1-phosphate + UTP + H(+) = UDP-N-acetyl-alpha-D-glucosamine + diphosphate [RHEA:13509]
